A KEGG organism pathway
Organism: Ensifer adhaerens OV14 (Prokaryotes > Bacteria > Alphaproteobacteria > Ensifer)
Projected from a reference pathway through KEGG orthologs, so not all of it need apply to this organism.

## Reaction sequence 1 (genes listed for only part of it)
1) GTP => Formamidopyrimidine nucleoside triphosphate. GTP + H2O <=> Formamidopyrimidine nucleoside triphosphate (R00428, EC 3.5.4.16). Catalysed by GTP cyclohydrolase IA: folE (OV14_2479).
2) Formamidopyrimidine nucleoside triphosphate => 2,5-Diaminopyrimidine nucleoside triphosphate. Formamidopyrimidine nucleoside triphosphate + H2O <=> 2,5-Diaminopyrimidine nucleoside triphosphate + Formate (R05046, EC 3.5.4.16). Catalysed by GTP cyclohydrolase IA: folE.
3) 2,5-Diaminopyrimidine nucleoside triphosphate <=> 2,5-Diamino-6-(5'-triphosphoryl-3',4'-trihydroxy-2'-oxopentyl)-amino-4-oxopyrimidine (R05048, EC 3.5.4.16). Catalysed by GTP cyclohydrolase IA: folE.
4) 2,5-Diamino-6-(5'-triphosphoryl-3',4'-trihydroxy-2'-oxopentyl)-amino-4-oxopyrimidine => 7,8-Dihydroneopterin 3'-triphosphate. 7,8-Dihydroneopterin 3'-triphosphate + H2O <=> 2,5-Diamino-6-(5'-triphosphoryl-3',4'-trihydroxy-2'-oxopentyl)-amino-4-oxopyrimidine (R04639, EC 3.5.4.16). Catalysed by GTP cyclohydrolase IA: folE.
5) 7,8-Dihydroneopterin 3'-triphosphate => Dihydroneopterin phosphate. Reaction R04638. No gene is listed for this step.
6) Dihydroneopterin phosphate => 7,8-Dihydroneopterin. Reaction R04621. No gene is listed for this step.
* Alternative to steps 5-6: 7,8-Dihydroneopterin 3'-triphosphate => 7,8-Dihydroneopterin. 7,8-Dihydroneopterin 3'-triphosphate + 3 H2O <=> 7,8-Dihydroneopterin + 3 Orthophosphate (R04620, EC 3.1.3.1). Catalysed by alkaline phosphatase D: OV14_0652.
7) 7,8-Dihydroneopterin => 6-(Hydroxymethyl)-7,8-dihydropterin. 7,8-Dihydroneopterin <=> Glycolaldehyde + 6-(Hydroxymethyl)-7,8-dihydropterin (R03504, EC 4.1.2.25). Catalysed by 7,8-dihydroneopterin aldolase/epimerase/oxygenase: folB (OV14_2989).
8) 6-(Hydroxymethyl)-7,8-dihydropterin => 6-Hydroxymethyl-7,8-dihydropterin diphosphate. ATP + 6-(Hydroxymethyl)-7,8-dihydropterin <=> AMP + 6-Hydroxymethyl-7,8-dihydropterin diphosphate (R03503, EC 2.7.6.3). Catalysed by 2-amino-4-hydroxy-6-hydroxymethyldihydropteridine diphosphokinase: folK (OV14_2988).
9) From the product of step 7: 6-(Hydroxymethyl)-7,8-dihydropterin => Dihydropteroate. 6-(Hydroxymethyl)-7,8-dihydropterin + 4-Aminobenzoate <=> Dihydropteroate + H2O (R03066, EC 2.5.1.15). Catalysed by dihydropteroate synthase: folP (OV14_2990).
10) From the product of step 8: 6-Hydroxymethyl-7,8-dihydropterin diphosphate => Dihydropteroate. 6-Hydroxymethyl-7,8-dihydropterin diphosphate + 4-Aminobenzoate <=> Diphosphate + Dihydropteroate (R03067, EC 2.5.1.15). Catalysed by dihydropteroate synthase: folP.
11) Dihydropteroate => Dihydrofolate. ATP + Dihydropteroate + L-Glutamate <=> ADP + Orthophosphate + Dihydrofolate (R02237, EC 6.3.2.12, 6.3.2.17). Catalysed by dihydrofolate synthase / folylpolyglutamate synthase: folC (OV14_0910).
12) Dihydrofolate <=> Tetrahydrofolate. Tetrahydrofolate + NAD+ <=> Dihydrofolate + NADH + H+ (R00936, EC 1.5.1.3). Catalysed by dihydrofolate reductase: folA (OV14_3525). Alternatively: Tetrahydrofolate + NADP+ <=> Dihydrofolate + NADPH + H+ (R00939, EC 1.5.1.3). Catalysed by dihydrofolate reductase: folA.

## Reaction sequence 2
1) GTP => Formamidopyrimidine nucleoside triphosphate. Reaction R00428 (folE), as in step 1 of reaction sequence 1.
2) Formamidopyrimidine nucleoside triphosphate => 2,5-Diaminopyrimidine nucleoside triphosphate. Reaction R05046 (folE), as in step 2 of reaction sequence 1.
3) 2,5-Diaminopyrimidine nucleoside triphosphate => 2,5-Diamino-6-(5'-triphosphoryl-3',4'-trihydroxy-2'-oxopentyl)-amino-4-oxopyrimidine. Reaction R05048 (folE), as in step 3 of reaction sequence 1.
4) 2,5-Diamino-6-(5'-triphosphoryl-3',4'-trihydroxy-2'-oxopentyl)-amino-4-oxopyrimidine => 7,8-Dihydroneopterin 3'-triphosphate. Reaction R04639 (folE), as in step 4 of reaction sequence 1.
5) 7,8-Dihydroneopterin 3'-triphosphate => 6-Carboxy-5,6,7,8-tetrahydropterin. 7,8-Dihydroneopterin 3'-triphosphate + H2O <=> 6-Carboxy-5,6,7,8-tetrahydropterin + Acetaldehyde + Triphosphate (R09959, EC 4.1.2.50). Catalysed by 6-pyruvoyltetrahydropterin/6-carboxytetrahydropterin synthase: OV14_a0985.
6) 6-Carboxy-5,6,7,8-tetrahydropterin => 7-Carboxy-7-carbaguanine. 6-Carboxy-5,6,7,8-tetrahydropterin <=> 7-Carboxy-7-carbaguanine + Ammonia (R10002, EC 4.3.99.3). Catalysed by 7-carboxy-7-deazaguanine synthase: exsE (OV14_a0984).
7) 7-Carboxy-7-carbaguanine => 7-Cyano-7-carbaguanine. 2 ATP + Ammonia + 7-Carboxy-7-carbaguanine <=> 2 AMP + 2 Diphosphate + 7-Cyano-7-carbaguanine (R09978, EC 6.3.4.20). Catalysed by 7-cyano-7-deazaguanine synthase: exsB (OV14_a0986).
8) 7-Cyano-7-carbaguanine => 7-Aminomethyl-7-carbaguanine. 7-Aminomethyl-7-carbaguanine + 2 NADP+ <=> 7-Cyano-7-carbaguanine + 2 NADPH + 2 H+ (R07605, EC 1.7.1.13). Catalysed by 7-cyano-7-deazaguanine reductase: OV14_3853.

## Reaction sequence 3
1) GTP => (8S)-3',8-Cyclo-7,8-dihydroguanosine 5'-triphosphate. GTP + S-Adenosyl-L-methionine + Reduced acceptor <=> (8S)-3',8-Cyclo-7,8-dihydroguanosine 5'-triphosphate + 5'-Deoxyadenosine + L-Methionine + Acceptor (R09394, EC 4.1.99.22). Catalysed by GTP 3',8-cyclase: moaA (OV14_3059).
2) (8S)-3',8-Cyclo-7,8-dihydroguanosine 5'-triphosphate => Precursor Z. (8S)-3',8-Cyclo-7,8-dihydroguanosine 5'-triphosphate + H2O <=> Precursor Z + Diphosphate (R11372, EC 4.6.1.17). Catalysed by cyclic pyranopterin monophosphate synthase: moaC (OV14_2769).
3) Precursor Z => Molybdopterin. Precursor Z + 2 Thiocarboxy-[sulfur-carrier protein] <=> Molybdopterin + 2 Sulfur-carrier protein (R09395, EC 2.8.1.12). Catalysed by molybdopterin synthase catalytic subunit: OV14_2193.
4) Molybdopterin => Adenylated molybdopterin. ATP + Molybdopterin <=> Diphosphate + Adenylated molybdopterin (R09726, EC 2.7.7.75). Catalysed by molybdopterin adenylyltransferase: OV14_1774.
5) Adenylated molybdopterin => Molybdoenzyme molybdenum cofactor. Adenylated molybdopterin + Molybdate <=> Molybdoenzyme molybdenum cofactor + AMP + H2O (R09735, EC 2.10.1.1). Catalysed by molybdopterin molybdotransferase: moeA (OV14_2768).

## Further reactions
* GTP => 2,5-Diamino-6-(5-phospho-D-ribosylamino)pyrimidin-4(3H)-one. GTP + 4 H2O <=> Formate + 2,5-Diamino-6-(5-phospho-D-ribosylamino)pyrimidin-4(3H)-one + 2 Orthophosphate (R00425, EC 3.5.4.25). Catalysed by 3,4-dihydroxy 2-butanone 4-phosphate synthase / GTP cyclohydrolase II: ribA (OV14_1841).
* 7,8-Dihydroneopterin 3'-triphosphate => 6-Pyruvoyltetrahydropterin. 7,8-Dihydroneopterin 3'-triphosphate <=> 6-Pyruvoyltetrahydropterin + Triphosphate (R04286, EC 4.2.3.12). Catalysed by 6-pyruvoyltetrahydropterin/6-carboxytetrahydropterin synthase: OV14_a0985.
* 7,8-Dihydroneopterin => 7,8-Dihydroxanthopterin. 7,8-Dihydroneopterin + Oxygen <=> 7,8-Dihydroxanthopterin + Formate + Glycolaldehyde (R11037, EC 1.13.11.81). Catalysed by 7,8-dihydroneopterin aldolase/epimerase/oxygenase: folB.
* 7,8-Dihydroneopterin <=> 7,8-Dihydromonapterin (R11073, EC 5.1.99.8). Catalysed by 7,8-dihydroneopterin aldolase/epimerase/oxygenase: folB.
* Dihydrofolate <=> Folate. Dihydrofolate + NAD+ <=> Folate + NADH + H+ (R02235, EC 1.5.1.3). Catalysed by dihydrofolate reductase: folA.
* Folate => Tetrahydrofolate. Tetrahydrofolate + 2 NAD+ <=> Folate + 2 NADH + 2 H+ (R00937, EC 1.5.1.3). Catalysed by dihydrofolate reductase: folA.
* Tetrahydrofolate <=> THF-L-glutamate. ATP + Tetrahydrofolate + L-Glutamate <=> ADP + Orthophosphate + THF-L-glutamate (R00942, EC 6.3.2.17). Catalysed by dihydrofolate synthase / folylpolyglutamate synthase: folC.
* Folate => Tetrahydrofolate. Tetrahydrofolate + 2 NADP+ <=> Folate + 2 NADPH + 2 H+ (R00940, EC 1.5.1.3). Catalysed by dihydrofolate reductase: folA.
* Dihydrofolate <=> Folate. Dihydrofolate + NADP+ <=> Folate + NADPH + H+ (R02236, EC 1.5.1.3). Catalysed by dihydrofolate reductase: folA.
* 4a-Hydroxytetrahydrobiopterin => Dihydrobiopterin. 4a-Hydroxytetrahydrobiopterin <=> Dihydrobiopterin + H2O (R04734, EC 4.2.1.96). Catalysed by 4a-hydroxytetrahydrobiopterin dehydratase: OV14_0757.
* 7,8-Dihydrobiopterin => Tetrahydrobiopterin. Tetrahydrobiopterin + NADP+ <=> 7,8-Dihydrobiopterin + NADPH + H+ (R11765, EC 1.5.1.3). Catalysed by dihydrofolate reductase: folA.
* Molybdoenzyme molybdenum cofactor => Guanylyl molybdenum cofactor. Molybdoenzyme molybdenum cofactor + GTP <=> Guanylyl molybdenum cofactor + Diphosphate (R11581, EC 2.7.7.77). Catalysed by molybdenum cofactor guanylyltransferase: mobA (OV14_3062).
* Molybdoenzyme molybdenum cofactor => Cytidylyl molybdenum cofactor. Molybdoenzyme molybdenum cofactor + CTP <=> Cytidylyl molybdenum cofactor + Diphosphate (R11582, EC 2.7.7.76). Catalysed by molybdenum cofactor cytidylyltransferase: OV14_2927.
* Chorismate => 4-Amino-4-deoxychorismate. Chorismate + L-Glutamine <=> 4-Amino-4-deoxychorismate + L-Glutamate (R01716, EC 2.6.1.85). Catalysed by para-aminobenzoate synthetase component I: OV14_0293.
* 4-Amino-4-deoxychorismate => 4-Aminobenzoate. 4-Amino-4-deoxychorismate <=> 4-Aminobenzoate + Pyruvate (R05553, EC 4.1.3.38). Catalysed by 4-amino-4-deoxychorismate lyase: OV14_0294.
* THF-polyglutamate <=> THF-polyglutamate. ATP + THF-polyglutamate(n) + L-Glutamate <=> ADP + Orthophosphate + THF-polyglutamate(n+1) (R04241, EC 6.3.2.17). Catalysed by dihydrofolate synthase / folylpolyglutamate synthase: folC.

The pathway described above: Folate biosynthesis - Ensifer adhaerens OV14
KEGG pathway ead00790
Class: Metabolism > Metabolism of cofactors and vitamins

## Modules complete in this genome
* Tetrahydrofolate biosynthesis, GTP => THF (M00126)
* Molybdenum cofactor biosynthesis, GTP => molybdenum cofactor (M00880)
* PreQ1 biosynthesis, GTP => 7-Aminomethyl-7-deazaguanine (M00988)
